A KEGG organism pathway
Organism: Flavonifractor plautii (Prokaryotes > Bacteria > Clostridia > Flavonifractor)
Projected from a reference pathway through KEGG orthologs, so not all of it need apply to this organism.

[Reaction sequence 1]
1) Oxaloacetate + Acetyl-CoA <=> Citrate. Citrate + CoA <=> Acetyl-CoA + H2O + Oxaloacetate (R00351, EC 2.3.3.1). Catalysed by citrate synthase: A4U99_16760, A4U99_05780.
2) Citrate <=> Isocitrate. Citrate <=> cis-Aconitate + H2O (R01325, EC 4.2.1.3). Catalysed by aconitate hydratase: A4U99_10520. Then: Isocitrate <=> cis-Aconitate + H2O (R01900, EC 4.2.1.3). Catalysed by aconitate hydratase: A4U99_10520. Alternatively: Citrate <=> Isocitrate (R01324, EC 4.2.1.3). Catalysed by aconitate hydratase: A4U99_10520.
3) Isocitrate => 2-Oxoglutarate. Isocitrate + NADP+ <=> Oxalosuccinate + NADPH + H+ (R01899, EC 1.1.1.42). Catalysed by isocitrate dehydrogenase: A4U99_02830. Then: Oxalosuccinate <=> 2-Oxoglutarate + CO2 (R00268, EC 1.1.1.42). Catalysed by isocitrate dehydrogenase: A4U99_02830. Alternatively: Isocitrate + NADP+ <=> 2-Oxoglutarate + CO2 + NADPH + H+ (R00267, EC 1.1.1.42). Catalysed by isocitrate dehydrogenase: A4U99_02830.

[Reaction sequence 2 (genes listed for only part of it)]
1) Pyruvate + Thiamin diphosphate => 2-(alpha-Hydroxyethyl)thiamine diphosphate. Reaction R00014. No gene is listed for this step.
2) 2-(alpha-Hydroxyethyl)thiamine diphosphate + Enzyme N6-(lipoyl)lysine => [Dihydrolipoyllysine-residue acetyltransferase] S-acetyldihydrolipoyllysine + Thiamin diphosphate. Reaction R03270. No gene is listed for this step.
3) [Dihydrolipoyllysine-residue acetyltransferase] S-acetyldihydrolipoyllysine <=> Acetyl-CoA + Enzyme N6-(dihydrolipoyl)lysine. Acetyl-CoA + Enzyme N6-(dihydrolipoyl)lysine <=> CoA + [Dihydrolipoyllysine-residue acetyltransferase] S-acetyldihydrolipoyllysine (R02569, EC 2.3.1.12). Catalysed by pyruvate dehydrogenase E2 component (dihydrolipoyllysine-residue acetyltransferase): A4U99_13655, A4U99_06845.
- Alternative to steps 1-3: Pyruvate => Acetyl-CoA. Pyruvate + CoA + NAD+ <=> Acetyl-CoA + CO2 + NADH + H+ (R00209, EC 1.2.1.104). Catalysed by dihydrolipoyl dehydrogenase: A4U99_15015, A4U99_13640, A4U99_06850; pyruvate dehydrogenase E2 component (dihydrolipoyllysine-residue acetyltransferase): A4U99_13655, A4U99_06845. Alternatively: 2 Reduced ferredoxin + Acetyl-CoA + CO2 + 2 H+ <=> 2 Oxidized ferredoxin + Pyruvate + CoA (R01196, EC 1.2.7.1, 1.2.7.11). Catalysed by 2-oxoglutarate/2-oxoacid ferredoxin oxidoreductase subunit alpha: A4U99_05890; 2-oxoglutarate/2-oxoacid ferredoxin oxidoreductase subunit beta: A4U99_05885; pyruvate-ferredoxin/flavodoxin oxidoreductase: A4U99_17605. Alternatively: Pyruvate + CoA + Oxidized flavodoxin <=> Acetyl-CoA + CO2 + Reduced flavodoxin (R10866, EC 1.2.8.1). Catalysed by pyruvate-ferredoxin/flavodoxin oxidoreductase: A4U99_17605.
4) Enzyme N6-(dihydrolipoyl)lysine <=> Enzyme N6-(lipoyl)lysine. Enzyme N6-(dihydrolipoyl)lysine + NAD+ <=> Enzyme N6-(lipoyl)lysine + NADH + H+ (R07618, EC 1.8.1.4). Catalysed by dihydrolipoyl dehydrogenase: A4U99_15015, A4U99_13640, A4U99_06850.

[Reaction sequence 3 (genes listed for only part of it)]
1) Acetyl-CoA + Oxaloacetate <=> Citrate. Reaction R00351 (A4U99_16760, A4U99_05780), as in step 1 of reaction sequence 1.
2) Citrate <=> Isocitrate. Reaction R01325 (A4U99_10520), as in step 2 of reaction sequence 1. Then: Reaction R01900 (A4U99_10520), as in step 2 of reaction sequence 1. Alternatively: Reaction R01324 (A4U99_10520), as in step 2 of reaction sequence 1.
3) Isocitrate => 2-Oxoglutarate. Reaction R01899 (A4U99_02830), as in step 3 of reaction sequence 1. Then: Reaction R00268 (A4U99_02830), as in step 3 of reaction sequence 1. Alternatively: Reaction R00267 (A4U99_02830), as in step 3 of reaction sequence 1.
4) 2-Oxoglutarate + Enzyme N6-(lipoyl)lysine => [Dihydrolipoyllysine-residue succinyltransferase] S-succinyldihydrolipoyllysine. Reaction R00621 then R03316 or R01700. No gene is listed for this step.
5) [Dihydrolipoyllysine-residue succinyltransferase] S-succinyldihydrolipoyllysine <=> Succinyl-CoA + Enzyme N6-(dihydrolipoyl)lysine. Reaction R02570. No gene is listed for this step.
6) Enzyme N6-(dihydrolipoyl)lysine <=> Enzyme N6-(lipoyl)lysine. Reaction R07618 (A4U99_15015, A4U99_13640, A4U99_06850), as in step 4 of reaction sequence 2.
- Alternative to steps 4-5: 2-Oxoglutarate <=> Succinyl-CoA. 2 Reduced ferredoxin + Succinyl-CoA + CO2 + 2 H+ <=> 2 Oxidized ferredoxin + 2-Oxoglutarate + CoA (R01197, EC 1.2.7.11, 1.2.7.3). Catalysed by 2-oxoglutarate/2-oxoacid ferredoxin oxidoreductase subunit alpha: A4U99_05890; 2-oxoglutarate/2-oxoacid ferredoxin oxidoreductase subunit beta: A4U99_05885; 2-oxoglutarate ferredoxin oxidoreductase subunit delta: A4U99_05895; 2-oxoglutarate ferredoxin oxidoreductase subunit gamma: A4U99_05880.
7) Succinyl-CoA <=> Succinate. Succinyl-CoA + Acetate <=> Acetyl-CoA + Succinate (R10343, EC 2.8.3.18). Catalysed by succinyl-CoA:acetate CoA-transferase: A4U99_07485, A4U99_00670.
8) Succinate <=> Fumarate. Reaction R02164. No gene is listed for this step.
9) Fumarate <=> (S)-Malate. (S)-Malate <=> Fumarate + H2O (R01082, EC 4.2.1.2). Catalysed by fumarate hydratase subunit alpha: A4U99_00645; fumarate hydratase subunit beta: A4U99_00650; fumarate hydratase, class II: A4U99_15585, A4U99_00655.
10) (S)-Malate => Oxaloacetate. Reaction R00342 or R00361. No gene is listed for this step.

[Further reactions]
- Oxaloacetate => Phosphoenolpyruvate. GTP + Oxaloacetate <=> GDP + Phosphoenolpyruvate + CO2 (R00431, EC 4.1.1.32). Catalysed by phosphoenolpyruvate carboxykinase (GTP): A4U99_09820.
- Oxaloacetate => Phosphoenolpyruvate. ITP + Oxaloacetate <=> IDP + Phosphoenolpyruvate + CO2 (R00726, EC 4.1.1.32). Catalysed by phosphoenolpyruvate carboxykinase (GTP): A4U99_09820.
- Pyruvate => Oxaloacetate. ATP + Pyruvate + HCO3- <=> ADP + Orthophosphate + Oxaloacetate (R00344, EC 6.4.1.1). Catalysed by pyruvate carboxylase: A4U99_05065.

Name of this pathway: Citrate cycle (TCA cycle) - Flavonifractor plautii
KEGG pathway fpla00020
Class: Metabolism > Carbohydrate metabolism

[Modules complete in this genome]
- Citrate cycle, first carbon oxidation, oxaloacetate => 2-oxoglutarate (M00010)
- Gluconeogenesis, oxaloacetate => fructose-6P (M00003)
- Pyruvate oxidation, pyruvate => acetyl-CoA (M00307)
